# Pentose phosphate pathway - Drosophila simulans
KEGG pathway dsi00030
Organism: Drosophila simulans (Eukaryotes > Animals > Insects > Diptera)
Projected from a reference pathway through KEGG orthologs, so not all of it need apply to this organism.
Class: Metabolism > Carbohydrate metabolism

The pentose phosphate pathway is a process of glucose turnover that produces NADPH as reducing equivalents and pentoses as essential parts of nucleotides. There are two different phases in the pathway. One is irreversible oxidative phase in which glucose-6P is converted to ribulose-5P by oxidative decarboxylation, and NADPH is generated. The other is reversible non-oxidative phase in which phosphorylated sugars are interconverted to generate xylulose-5P, ribulose-5P, and ribose-5P. Phosphoribosyl pyrophosphate (PRPP) formed from ribose-5P is an activated compound used in the biosynthesis of histidine and purine/pyrimidine nucleotides. This pathway map also shows the Entner-Doudoroff pathway where 6-P-gluconate is dehydrated and then cleaved into pyruvate and glyceraldehyde-3P.

## Pentose phosphate pathway (Pentose phosphate cycle) (module M00004, complete in this genome)
1) beta-D-Glucose 6-phosphate => D-Glucono-1,5-lactone 6-phosphate. beta-D-Glucose 6-phosphate + NADP+ <=> D-Glucono-1,5-lactone 6-phosphate + NADPH + H+ (R02736, EC 1.1.1.363, 1.1.1.49). Catalysed by glucose-6-phosphate 1-dehydrogenase: Dsim_Zw (Dsimw501_GD24877), Dsim_GD12078 (Dsimw501_GD12078). Alternatively: beta-D-Glucose 6-phosphate + NAD+ <=> D-Glucono-1,5-lactone 6-phosphate + NADH + H+ (R10907, EC 1.1.1.363). Catalysed by glucose-6-phosphate 1-dehydrogenase: Dsim_Zw, Dsim_GD12078.
2) D-Glucono-1,5-lactone 6-phosphate => 6-Phospho-D-gluconate. D-Glucono-1,5-lactone 6-phosphate + H2O <=> 6-Phospho-D-gluconate (R02035, EC 3.1.1.31). Catalysed by 6-phosphogluconolactonase: Dsim_GD24783 (Dsimw501_GD24783).
3) 6-Phospho-D-gluconate => D-Ribulose 5-phosphate. 6-Phospho-D-gluconate + NADP+ <=> D-Ribulose 5-phosphate + CO2 + NADPH + H+ (R01528, EC 1.1.1.44). Catalysed by 6-phosphogluconate dehydrogenase: Dsim_Pgd (Dsimw501_GD16588). Alternatively: 6-Phospho-D-gluconate + NAD+ <=> D-Ribulose 5-phosphate + CO2 + NADH + H+ (R10221, EC 1.1.1.343). Catalysed by 6-phosphogluconate dehydrogenase: Dsim_Pgd.
4) D-Ribulose 5-phosphate <=> D-Xylulose 5-phosphate (R01529, EC 5.1.3.1). Catalysed by ribulose-phosphate 3-epimerase: Dsim_GD10239 (Dsimw501_GD10239).
5) From the product of step 3: D-Ribulose 5-phosphate <=> D-Ribose 5-phosphate. D-Ribose 5-phosphate <=> D-Ribulose 5-phosphate (R01056, EC 5.3.1.6). Catalysed by ribose 5-phosphate isomerase A: Dsim_GD11753 (Dsimw501_GD11753).
6) D-Ribose 5-phosphate + D-Xylulose 5-phosphate <=> Sedoheptulose 7-phosphate + D-Glyceraldehyde 3-phosphate. Sedoheptulose 7-phosphate + D-Glyceraldehyde 3-phosphate <=> D-Ribose 5-phosphate + D-Xylulose 5-phosphate (R01641, EC 2.2.1.1). Catalysed by transketolase: Dsim_GD18560 (Dsimw501_GD18560), Dsim_GD12349 (Dsimw501_GD12349).
7) Sedoheptulose 7-phosphate + D-Glyceraldehyde 3-phosphate <=> D-Erythrose 4-phosphate + D-Fructose 6-phosphate (R08575, EC 2.2.1.2). Catalysed by transaldolase: Dsim_GD11811 (Dsimw501_GD11811).
8) D-Erythrose 4-phosphate + D-Xylulose 5-phosphate <=> D-Fructose 6-phosphate + D-Glyceraldehyde 3-phosphate. D-Fructose 6-phosphate + D-Glyceraldehyde 3-phosphate <=> D-Erythrose 4-phosphate + D-Xylulose 5-phosphate (R01067, EC 2.2.1.1). Catalysed by transketolase: Dsim_GD18560, Dsim_GD12349.
9) D-Fructose 6-phosphate <=> alpha-D-Glucose 6-phosphate. alpha-D-Glucose 6-phosphate <=> D-Fructose 6-phosphate (R13199, EC 5.3.1.9). Catalysed by glucose-6-phosphate isomerase: Dsim_GD28862 (Dsimw501_GD28862).
10) alpha-D-Glucose 6-phosphate <=> beta-D-Glucose 6-phosphate (R02739, EC 5.3.1.9). Catalysed by glucose-6-phosphate isomerase: Dsim_GD28862.

## Further reactions
* D-Fructose 6-phosphate => D-Fructose 1,6-bisphosphate. ATP + D-Fructose 6-phosphate <=> ADP + D-Fructose 1,6-bisphosphate (R00756, EC 2.7.1.11). Catalysed by 6-phosphofructokinase 1: Dsim_GD10715 (Dsimw501_GD10715).
* D-Fructose 1,6-bisphosphate <=> D-Glyceraldehyde 3-phosphate. D-Fructose 1,6-bisphosphate <=> Glycerone phosphate + D-Glyceraldehyde 3-phosphate (R01068, EC 4.1.2.13). Catalysed by fructose-bisphosphate aldolase, class I: Dsim_GD18141 (Dsimw501_GD18141), Dsim_GD21278 (Dsimw501_GD21278).
* D-Ribose 5-phosphate <=> 5-Phospho-alpha-D-ribose 1-diphosphate. ATP + D-Ribose 5-phosphate <=> AMP + 5-Phospho-alpha-D-ribose 1-diphosphate (R01049, EC 2.7.6.1). Catalysed by ribose-phosphate pyrophosphokinase: Dsim_GD12902 (Dsimw501_GD12902).
* D-Fructose 1,6-bisphosphate => D-Fructose 6-phosphate. D-Fructose 1,6-bisphosphate + H2O <=> D-Fructose 6-phosphate + Orthophosphate (R00762, EC 3.1.3.11). Catalysed by fructose-1,6-bisphosphatase I: Dsim_GD21735 (Dsimw501_GD21735).
* alpha-D-Glucose 6-phosphate <=> beta-D-Fructose 6-phosphate (R02740, EC 5.3.1.9). Catalysed by glucose-6-phosphate isomerase: Dsim_GD28862.
* D-Glycerate => 2-Phospho-D-glycerate. D-Glycerate + ATP <=> 2-Phospho-D-glycerate + ADP (R08572, EC 2.7.1.165). Catalysed by glycerate 2-kinase: Dsim_GD23155 (Dsimw501_GD23155).
* D-Glucose => D-Glucono-1,5-lactone. D-Glucose + Quinone <=> D-Glucono-1,5-lactone + Hydroquinone (R00305, EC 1.1.5.9). Catalysed by glucose 1-dehydrogenase (FAD, quinone): Dsim_Gld (Dsimw501_GD19489), Dsim_GD22252 (Dsimw501_GD22252).
* D-Ribose <=> D-Ribose 5-phosphate. ATP + D-Ribose <=> ADP + D-Ribose 5-phosphate (R01051, EC 2.7.1.15). Catalysed by ribokinase: Dsim_GD16516 (Dsimw501_GD16516), Dsim_GD28477 (Dsimw501_GD28477).
* alpha-D-Ribose 1-phosphate <=> D-Ribose 5-phosphate (R01057, EC 5.4.2.2, 5.4.2.7). Catalysed by phosphoglucomutase: Dsim_GD10104 (Dsimw501_GD10104), Dsim_GD27676 (Dsimw501_GD27676); phosphoglucomutase / phosphopentomutase: Dsim_GD25655 (Dsimw501_GD25655).
* 2-Deoxy-D-ribose 1-phosphate <=> 2-Deoxy-D-ribose 5-phosphate (R02749, EC 5.4.2.7). Catalysed by phosphoglucomutase / phosphopentomutase: Dsim_GD25655.
* 2-Deoxy-D-ribose 5-phosphate <=> D-Glyceraldehyde 3-phosphate. 2-Deoxy-D-ribose 5-phosphate <=> D-Glyceraldehyde 3-phosphate + Acetaldehyde (R01066, EC 4.1.2.4). Catalysed by deoxyribose-phosphate aldolase: Dsim_GD10886 (Dsimw501_GD10886).
* Deoxyribose <=> 2-Deoxy-D-ribose 5-phosphate. 2-Deoxy-D-ribose 5-phosphate + ADP <=> Deoxyribose + ATP (R02750, EC 2.7.1.15). Catalysed by ribokinase: Dsim_GD16516, Dsim_GD28477.

## Compounds on the reference map, across all species
Pyruvate; D-Glucose; D-Fructose 6-phosphate; D-Ribose 5-phosphate; D-Glyceraldehyde 3-phosphate; 5-Phospho-alpha-D-ribose 1-diphosphate; D-Ribose; 3-Phospho-D-glycerate; D-Glucono-1,5-lactone; D-Ribulose 5-phosphate; 2-Dehydro-3-deoxy-D-gluconate; beta-D-Glucose; D-Xylulose 5-phosphate; D-Gluconic acid; D-Glycerate; D-Erythrose 4-phosphate; 6-Phospho-D-gluconate; D-Fructose 1,6-bisphosphate; D-Glyceraldehyde; alpha-D-Ribose 1-phosphate; 2-Phospho-D-glycerate; alpha-D-Glucose 6-phosphate; 2-Deoxy-D-ribose 1-phosphate; 2-Deoxy-D-ribose 5-phosphate; D-Ribose 1,5-bisphosphate; beta-D-Glucose 6-phosphate; D-Ribulose 1,5-bisphosphate; 6-Phospho-2-dehydro-D-gluconate; D-Glucono-1,5-lactone 6-phosphate; Deoxyribose; Sedoheptulose; 2-Amino-2-deoxy-D-gluconate; 2-Dehydro-3-deoxy-6-phospho-D-gluconate; Sedoheptulose 7-phosphate; D-arabino-Hex-3-ulose 6-phosphate; 2-Keto-D-gluconic acid; D-Glucosaminate-6-phosphate

## Modules complete in this genome
* Pentose phosphate pathway (Pentose phosphate cycle) (M00004)
* PRPP biosynthesis, ribose-5P => PRPP (M00005)
* Pentose phosphate pathway, oxidative phase, glucose-6P => ribulose-5P (M00006)
* Pentose phosphate pathway, non-oxidative phase, fructose-6P => ribose-5P (M00007)

## Related pathways
* Glycolysis / Gluconeogenesis; Pentose and glucuronate interconversions; Galactose metabolism; Purine metabolism; Pyrimidine metabolism; Histidine metabolism; Glyoxylate and dicarboxylate metabolism; Vitamin B6 metabolism
